Pathway: Nicotinate and nicotinamide metabolism - Acholeplasma brassicae
KEGG pathway abra00760
Organism: Acholeplasma brassicae (Prokaryotes > Bacteria > Mycoplasmatota > Acholeplasma)
Genes are placed on KEGG's reference pathway by orthology. The organism may not use every step.
Class: Metabolism > Metabolism of cofactors and vitamins

NAD biosynthesis, aspartate => quinolinate => NAD (module M00115, partly present)
1. L-Aspartate => Iminoaspartate. Reaction R00481 or R07410 or R07407. No gene is listed for this step.
2. Iminoaspartate => Quinolinate. Reaction R04292. No gene is listed for this step.
3. Quinolinate => Nicotinate D-ribonucleotide. Nicotinate D-ribonucleotide + Diphosphate + CO2 <=> Quinolinate + 5-Phospho-alpha-D-ribose 1-diphosphate (R03348, EC 2.4.2.19). Catalysed by nicotinate-nucleotide pyrophosphorylase (carboxylating): nadC (BN85308070).
4. Nicotinate D-ribonucleotide <=> Deamino-NAD+. ATP + Nicotinate D-ribonucleotide <=> Diphosphate + Deamino-NAD+ (R03005, EC 2.7.7.18). Catalysed by nicotinate-nucleotide adenylyltransferase: nadD (BN85312220).
5. Deamino-NAD+ => NAD+. ATP + Deamino-NAD+ + L-Glutamine + H2O <=> AMP + Diphosphate + NAD+ + L-Glutamate (R00257, EC 6.3.5.1). Catalysed by NAD+ synthase (glutamine-hydrolysing): nadE (BN85312210).

Further reactions
Nicotinate D-ribonucleotide <=> Nicotinate. Nicotinate D-ribonucleotide + Diphosphate + ADP + Orthophosphate <=> Nicotinate + 5-Phospho-alpha-D-ribose 1-diphosphate + ATP + H2O + H+ (R01724, EC 6.3.4.21). Catalysed by nicotinate phosphoribosyltransferase: pncB (BN85309820).
Nicotinate D-ribonucleotide => Nicotinate D-ribonucleoside. Nicotinate D-ribonucleotide + H2O <=> Nicotinate D-ribonucleoside + Orthophosphate (R03346, EC 3.1.3.5). Catalysed by 5'/3'-nucleotidase: surE (BN85307700); 5'-nucleotidase / UDP-sugar diphosphatase: BN85313030.
Nicotinate D-ribonucleoside <=> Nicotinate. Nicotinate D-ribonucleoside + Orthophosphate <=> Nicotinate + alpha-D-Ribose 1-phosphate + H+ (R02295, EC 2.4.2.1). Catalysed by purine-nucleoside phosphorylase: deoD (BN85307740).
Nicotinamide D-ribonucleotide <=> NAD+. ATP + Nicotinamide D-ribonucleotide <=> Diphosphate + NAD+ (R00137, EC 2.7.7.18). Catalysed by nicotinate-nucleotide adenylyltransferase: nadD.
NAD+ => NADP+. ATP + NAD+ <=> ADP + NADP+ (R00104, EC 2.7.1.23). Catalysed by NAD+ kinase: nadF (BN85313460).
Nicotinamide D-ribonucleotide => Nicotinate D-ribonucleotide. Nicotinamide D-ribonucleotide + H2O <=> Nicotinate D-ribonucleotide + Ammonia (R02322, EC 3.5.1.42). Catalysed by nicotinamide-nucleotide amidase: BN85303150.
Nicotinamide D-ribonucleotide => Nicotinamide-beta-riboside. Nicotinamide D-ribonucleotide + H2O <=> Nicotinamide-beta-riboside + Orthophosphate (R02323, EC 3.1.3.5). Catalysed by 5'/3'-nucleotidase: surE; 5'-nucleotidase / UDP-sugar diphosphatase: BN85313030.
Nicotinamide-beta-riboside <=> Nicotinamide. Nicotinamide-beta-riboside + Orthophosphate <=> Nicotinamide + alpha-D-Ribose 1-phosphate (R02294, EC 2.4.2.1). Catalysed by purine-nucleoside phosphorylase: deoD.
